Gluconeogenesis in Gellertiella hungarica

Class: Carbohydrate biosynthesis. Proteins placed by automatic annotation (unreviewed entries).

Member: glucose-6-phosphate isomerase (EC 5.3.1.9). Genes: pgi (GGR23_001064, A0A7W6J4J1)
  alpha-D-glucose 6-phosphate = beta-D-fructose 6-phosphate [RHEA:11816]
Member: triose-phosphate isomerase (EC 5.3.1.1). Genes: tpiA (GGR23_002043, A0A7W6J4W8), GGR23_003510 (A0A7W6NMB3)
  D-glyceraldehyde 3-phosphate = dihydroxyacetone phosphate [RHEA:18585]
Member: phosphoenolpyruvate carboxykinase (ATP) (EC 4.1.1.49). Genes: pckA (GGR23_004116, A0A7W6J8T4)
  oxaloacetate + ATP = phosphoenolpyruvate + ADP + CO2 [RHEA:18617]
Member: pyruvate carboxylase (EC 6.4.1.1). Genes: GGR23_002540 (A0A7W6J5W7)
  hydrogencarbonate + pyruvate + ATP = oxaloacetate + ADP + phosphate + H(+) [RHEA:20844]
